MapMan bin: Protein homeostasis > proteolysis > metallopeptidase activities > M48 families > zinc metalloprotease (STE24)
Species: Calamus simplicifolius
Database: MapMan bin assignment (PLAZA 5.0)
Identifier: 19.4.5.5.2
Parent bin: Protein homeostasis > proteolysis > metallopeptidase activities > M48 families

Genes assigned to this bin (2):
- CALSI_Maker00048508
- CALSI_Maker00018179
